Organism: Synechocystis PCC 6803, genome GCF_000009725.1 (Cyanobacteriota); 6 of 8 orthologous groups of one pathway present.

- UbiE, Ubiquinone/menaquinone biosynthesis C-methylase UbiE/MenG (COG2226): SGL_RS01985 (WP_010871229.1, 265 aa), SGL_RS02130 (WP_020861347.1, 242 aa), SGL_RS02140 (WP_010871260.1, 253 aa), SGL_RS03195 (WP_010871463.1, 238 aa), SGL_RS04990 (WP_010871810.1, 233 aa), SGL_RS07950 (WP_010872382.1, 440 aa), SGL_RS11800 (WP_010873108.1, 318 aa), SGL_RS12085 (WP_010873163.1, 270 aa), SGL_RS14070 (WP_010873542.1, 252 aa), SGL_RS15150 (WP_010873750.1, 212 aa), SGL_RS15350 (WP_014407146.1, 294 aa), SGL_RS15900 (WP_010873897.1, 322 aa), SGL_RS18310 (WP_010874343.1, 327 aa)
- CypX, Cytochrome P450 (COG2124; EC 1.14.14.46): SGL_RS15020 (WP_010873724.1, 444 aa)
  a C2-C8-saturated long-chain fatty acyl-[ACP] + 2 reduced [flavodoxin] + 3 O2 = 6-carboxyhexanoyl-[ACP] + a fatty aldehyde + 2 oxidized [flavodoxin] + 3 H2O + 3 H(+)
- BioF, 7-keto-8-aminopelargonate synthetase (COG0156; EC 2.3.1.47): SGL_RS14860 (WP_010873692.1, 393 aa)
  6-carboxyhexanoyl-[ACP] + L-alanine + H(+) = (8S)-8-amino-7-oxononanoate + holo-[ACP] + CO2
- BioD, Dethiobiotin synthetase (COG0132; EC 6.3.3.3): SGL_RS15560 (WP_010873833.1, 237 aa)
  (7R,8S)-7,8-diammoniononanoate + CO2 + ATP = (4R,5S)-dethiobiotin + ADP + phosphate + 3 H(+)
- BioB, Biotin synthase (COG0502; EC 2.8.1.6): SGL_RS07055 (WP_010872208.1, 362 aa)
  (4R,5S)-dethiobiotin + (sulfur carrier)-SH + 2 reduced [2Fe-2S]-[ferredoxin] + 2 S-adenosyl-L-methionine = (sulfur carrier)-H + biotin + 2 5'-deoxyadenosine + 2 L-methionine + 2 oxidized [2Fe-2S]-[ferredoxin]
- BirA2, Biotin-protein ligase (COG0340; EC 6.3.4.15): SGL_RS03185 (WP_010871461.1, 274 aa)
  biotin + L-lysyl-[protein] + ATP = N(6)-biotinyl-L-lysyl-[protein] + AMP + diphosphate + H(+)
Not found in this genome: BioW (COG1424), BioA (COG0161)

Pathway or system: Biotin biosynthesis.
